Organism: Populus trichocarpa
Source: PlantRegMap
Method: promoter motif matches that lie in conserved elements or pass the FunTFBS conservation filter

Targets with a functional binding site (FunTFBS) (51):
Potri.017G086300 Potri.007G044600 Potri.014G006400 Potri.008G114500 Potri.009G070400 Potri.011G086200 Potri.004G050200 Potri.003G156400 Potri.001G208600 Potri.009G062000 Potri.005G127600 Potri.002G230200 Potri.015G071100 Potri.001G276200 Potri.001G204300 Potri.018G116700 Potri.T032900 Potri.011G151900 Potri.009G028000 Potri.006G154200 Potri.011G117900 Potri.018G111400 Potri.001G442700 Potri.001G165300 Potri.017G072900
Potri.015G064500 Potri.001G419900 Potri.004G008500 Potri.001G029600 Potri.018G114400 Potri.001G009900 Potri.002G063300 Potri.016G049200 Potri.003G101800 Potri.016G002000 Potri.008G035400 Potri.002G113100 Potri.010G177900 Potri.002G204600 Potri.003G147900 Potri.004G042300 Potri.001G393100 Potri.016G093800 Potri.001G071500 Potri.001G446400 Potri.011G144600 Potri.008G126100 Potri.003G219400 Potri.001G010100 Potri.006G103800
Potri.019G012900

Targets with a motif in a conserved element (277):
Potri.008G082000, Potri.007G108900, Potri.T002700, Potri.015G014900, Potri.001G035300, Potri.006G026800, Potri.010G212800, Potri.014G083700, Potri.003G111300, Potri.011G011100, Potri.005G012400, Potri.006G122400, Potri.002G152000, Potri.005G088300, Potri.T003200, Potri.015G059600, Potri.005G168300, Potri.018G139300, Potri.001G059400, Potri.001G263400, Potri.019G028100, Potri.003G097200, Potri.003G095200, Potri.008G076400, Potri.014G063900,
Potri.008G128300, Potri.010G006300, Potri.010G048600, Potri.005G063300, Potri.014G165200, Potri.018G105200, Potri.012G023500, Potri.006G148800, Potri.009G061500, Potri.006G084600, Potri.004G004600, Potri.008G148700, Potri.008G217200, Potri.014G084500, Potri.014G153400, Potri.013G080900, Potri.001G429900, Potri.011G074900, Potri.017G029300, Potri.017G116200, Potri.006G030400, Potri.018G100300, Potri.006G178300, Potri.011G167100, Potri.001G132200,
Potri.001G127100, Potri.004G108200, Potri.006G197200, Potri.001G410200, Potri.010G025400, Potri.010G181000, Potri.006G189200, Potri.005G177100, Potri.004G208900, Potri.013G153600, Potri.008G117400, Potri.014G151800, Potri.008G023500, Potri.001G179800, Potri.017G023000, Potri.004G003100, Potri.017G040600, Potri.006G002600, Potri.T085900, Potri.015G129300, Potri.005G084000, Potri.011G099600, Potri.007G137500, Potri.T002200, Potri.010G213600,
Potri.006G059000, Potri.009G028100, Potri.014G196600, Potri.016G095100, Potri.003G213500, Potri.001G105400, Potri.002G044400, Potri.011G165200, Potri.018G068100, Potri.001G413100, Potri.005G000400, Potri.008G045800, Potri.004G090300, Potri.014G105100, Potri.009G053900, Potri.006G189400, Potri.001G027600, Potri.013G105600, Potri.012G011000, Potri.008G048300, Potri.013G083100, Potri.005G114700, Potri.002G125000, Potri.001G472500, Potri.010G197300,
Potri.011G169500, Potri.003G172000, Potri.017G082300, Potri.012G101200, Potri.018G151000, Potri.002G089600, Potri.004G228900, Potri.014G063600, Potri.011G041700, Potri.T017400, Potri.013G039100, Potri.004G111100, Potri.005G095000, Potri.010G127700, Potri.006G058500, Potri.014G090700, Potri.006G233600, Potri.014G103100, Potri.002G182300, Potri.010G163800, Potri.007G063300, Potri.001G179200, Potri.013G125900, Potri.002G077400, Potri.010G214900,
Potri.018G111500, Potri.006G188900, Potri.007G072100, Potri.015G053000, Potri.006G111000, Potri.008G065600, Potri.006G053100, Potri.009G056400, Potri.008G069100, Potri.017G152400, Potri.002G129400, Potri.002G219800, Potri.002G210700, Potri.018G123600, Potri.013G017900, Potri.004G233500, Potri.006G279200, Potri.011G157800, Potri.016G058900, Potri.006G110300, Potri.003G050000, Potri.010G083500, Potri.018G001900, Potri.004G135900, Potri.006G169800,
Potri.006G259500, Potri.008G198500, Potri.T001900, Potri.001G096200, Potri.003G199800, Potri.006G036100, Potri.015G084400, Potri.014G002300, Potri.006G223100, Potri.012G092900, Potri.016G038700, Potri.T155700, Potri.004G126500, Potri.006G005800, Potri.005G102400, Potri.013G141600, Potri.006G247600, Potri.002G018600, Potri.001G246000, Potri.012G131500, Potri.013G050100, Potri.012G007600, Potri.006G164000, Potri.014G055100, Potri.019G081800,
Potri.006G235900, Potri.006G028100, Potri.018G002100, Potri.016G086200, Potri.011G136100, Potri.013G159200, Potri.002G133500, Potri.011G108600, Potri.003G200700, Potri.004G123900, Potri.016G040500, Potri.002G166800, Potri.010G178100, Potri.011G009700, Potri.012G122300, Potri.005G060900, Potri.004G171800, Potri.004G112400, Potri.014G027300, Potri.016G128000, Potri.013G107300, Potri.010G023600, Potri.T145600, Potri.T153400, Potri.013G002400,
Potri.006G211600, Potri.003G095100, Potri.016G054300, Potri.014G062000, Potri.019G067700, Potri.016G033900, Potri.009G169600, Potri.002G240300, Potri.013G140100, Potri.004G222100, Potri.001G267300, Potri.012G143200, Potri.004G120100, Potri.006G108500, Potri.004G226900, Potri.013G019500, Potri.004G003700, Potri.001G454500, Potri.006G015700, Potri.003G186800, Potri.010G132600, Potri.017G144600, Potri.009G058200, Potri.010G129100, Potri.006G092600,
Potri.007G033700, Potri.T124500, Potri.001G243800, Potri.011G164800, Potri.016G015900, Potri.001G112700, Potri.006G091500, Potri.013G086000, Potri.006G066100, Potri.019G012100, Potri.016G081300, Potri.001G473100, Potri.015G127400, Potri.005G191900, Potri.T161700, Potri.015G059800, Potri.010G171100, Potri.005G110300, Potri.018G044900, Potri.006G277700, Potri.014G185200, Potri.T107900, Potri.010G188500, Potri.019G089300, Potri.004G057300,
Potri.014G086500, Potri.008G113500, Potri.003G187200, Potri.017G075900, Potri.008G014500, Potri.002G236600, Potri.011G027100, Potri.006G259600, Potri.010G167400, Potri.004G103900, Potri.012G132800, Potri.004G015400, Potri.005G003300, Potri.016G044100, Potri.007G108000, Potri.004G046400, Potri.014G003800, Potri.001G258700, Potri.005G109100, Potri.004G105300, Potri.009G026100, Potri.008G180600, Potri.014G084000, Potri.010G011800, Potri.006G153800,
Potri.015G015100, Potri.004G132200

Regulon: Potri.010G001300 targets
